FMN biosynthesis in Eikenella corrodens CC92I

Class: Cofactor biosynthesis. Proteins placed by automatic annotation (unreviewed entries).

Sub-pathway: FMN from riboflavin (ATP route)
Step 1 of 1: riboflavin kinase (EC 2.7.1.26); FAD synthase (EC 2.7.7.2). Genes: HMPREF1177_02085 (V7IA07)
  riboflavin + ATP = FMN + ADP + H(+) [RHEA:14357]
  FMN + ATP + H(+) = FAD + diphosphate [RHEA:17237]
